Complex: Predicted complex AFF1-AFF3-AFF4-CCNT1 and others
Organism: Homo sapiens
Complex Portal accession: CPX-15715

Components:
ELL2 (RNA polymerase II elongation factor ELL2, UniProt O00472)
CCNT1 (Cyclin-T1, UniProt O60563)
CCNT2 (Cyclin-T2, UniProt O60583)
MLLT3 (Protein AF-9, UniProt P42568)
CDK9 (Cyclin-dependent kinase 9, UniProt P50750)
AFF1 (AF4/FMR2 family member 1, UniProt P51825)
AFF3 (AF4/FMR2 family member 3, UniProt P51826)
ELL (RNA polymerase II elongation factor ELL, UniProt P55199)
MLLT1 (Protein ENL, UniProt Q03111)
USPL1 (SUMO-specific isopeptidase USPL1, UniProt Q5W0Q7)
EAF2 (ELL-associated factor 2, UniProt Q96CJ1)
EAF1 (ELL-associated factor 1, UniProt Q96JC9)
ELL3 (RNA polymerase II elongation factor ELL3, UniProt Q9HB65)
AFF4 (AF4/FMR2 family member 4, UniProt Q9UHB7)
ICE1 (Little elongation complex subunit 1, UniProt Q9Y2F5)

hu.MAP: huMAP3_13608.1
Evidence: machine learning method evidence used in automatic assertion (ECO:0008004)